Fatty acid biosynthesis in Streptococcus periodonticum

Class: Lipid metabolism. Proteins placed by automatic annotation (unreviewed entries).

Member: beta-ketoacyl-[acyl-carrier-protein] synthase III (EC 2.3.1.180); branched-chain beta-ketoacyl-[acyl-carrier-protein] synthase (EC 2.3.1.300). Genes: fabH (EHW89_01385, A0A3Q9F329)
  malonyl-[ACP] + acetyl-CoA + H(+) = 3-oxobutanoyl-[ACP] + CO2 + CoA [RHEA:12080]
  2-methylpropanoyl-CoA + malonyl-[ACP] + H(+) = 4-methyl-3-oxopentanoyl-[ACP] + CO2 + CoA [RHEA:42268]
  3-methylbutanoyl-CoA + malonyl-[ACP] + H(+) = 5-methyl-3-oxohexanoyl-[ACP] + CO2 + CoA [RHEA:42272]
  (2S)-2-methylbutanoyl-CoA + malonyl-[ACP] + H(+) = (4S)-4-methyl-3-oxohexanoyl-[ACP] + CO2 + CoA [RHEA:42276]
Member: 3-oxoacyl-[acyl-carrier-protein] reductase (EC 1.1.1.100). Genes: fabG (EHW89_01405, A0A3Q9EXB2)
  a (3R)-hydroxyacyl-[ACP] + NADP(+) = a 3-oxoacyl-[ACP] + NADPH + H(+) [RHEA:17397]
Member: beta-ketoacyl-[acyl-carrier-protein] synthase I (EC 2.3.1.41); beta-ketoacyl-[acyl-carrier-protein] synthase II (EC 2.3.1.179). Genes: fabF (EHW89_01410, A0A3Q9F2G1)
  a fatty acyl-[ACP] + malonyl-[ACP] + H(+) = a 3-oxoacyl-[ACP] + holo-[ACP] + CO2 [RHEA:22836]
  (9Z)-hexadecenoyl-[ACP] + malonyl-[ACP] + H(+) = 3-oxo-(11Z)-octadecenoyl-[ACP] + holo-[ACP] + CO2 [RHEA:55040]
Other members. Genes: EHW89_01415 (A0A3Q9F1R1), acpP (EHW89_01390, A0A3Q9F1Y0), acpP (EHW89_00230, A0A3S9MP67)
